D-mannose degradation

Organism: Physcomitrella patens
Source: MossCyc enzyme list, placed on PMN pathways by enzyme name (computationally predicted pathway/genome database)

Reaction steps:
1. an [HPr protein]-Nπ-phospho-L-histidine [in] + D-mannopyranose [out] => D-mannopyranose 6-phosphate [in] + an [HPr]-L-histidine [in] (EC 2.7.1.191; TRANS-RXN-165; location: inner membrane (sensu Gram-negative Bacteria))
   no enzyme is linked to this step in the database
2. D-mannopyranose 6-phosphate <=> β-D-fructofuranose 6-phosphate (EC 5.3.1.8; MANNPISOM-RXN)
   enzyme: mannose-6-phosphate isomerase, encoded by Pp3c6_14770, Pp3c16_5490

Genes (2): Pp3c6_14770, Pp3c16_5490

Identifier: MANNCAT-PWY
Pathway class: D-Mannose-Degradation
Linked pathways: β-D-fructofuranose 6-phosphate -> glycolysis II (from fructose 6-phosphate)
Evidence in the reference record: experimental

Summary (from the reference record of this pathway):
Note: The existence of this pathway has been computationally predicted in more than one plant species. The set of predicted target species can be identified by clicking on the computer icon in the upper right corner of the pathway page and reading the CURATOR11 references. Preliminary reviews by PMN curators, based on various criteria, indicate that the pathway might be relevant in the predicted target species. Nevertheless, experimental evidence to support the existence of this pathway in these species was not found through a literature scan. General Information: There is no convincing evidence for the occurence of free mannose in plants other than during the breakdown of reserve mannans of seeds and the storage mannans of certain vegetative organs. Release of free mannose from storage polymers requires the cooperative activity of α-glycosidases, β-mannanases and β-mannosidases (for review, see ). Nevertheless, D-mannose is a common constituent of carbohydrates and glycoproteins in the cell wall. Following a study of two hexokinases (HKs) in spinach (hexokinases I and II), which were shown to have very low apparent Km values for mannose and high mannokinase activity, it was postulated that those enzymes might contribute to an apparent lack of free mannose in green leaves. In general, mannose is transported into the cell and phosphorylated by HK with an efficiency comparable to glucose. However, the metabolism of α-D-mannose 6-phosphate by either hexose phosphate isomerase (as depicted in this pathway; EC 5.3.1.8) or hexose-6-phosphate dehydrogenase is inefficient (for review, see [PMID 7827498]).
